MapMan bin: RNA processing > pre-mRNA splicing > U2-type-intron-specific major spliceosome > U1 small nuclear ribonucleoprotein particle (snRNP) > accessory protein activities > pre-mRNA-processing protein (PRP39)
Species: Brachypodium distachyon
Database: MapMan bin assignment (PLAZA 5.0)
Identifier: 16.2.1.1.5.3
Parent bin: RNA processing > pre-mRNA splicing > U2-type-intron-specific major spliceosome > U1 small nuclear ribonucleoprotein particle (snRNP) > accessory protein activities

Genes assigned to this bin (2):
- LOC100837794 (uncharacterized LOC100837794)
- LOC100842484 (pre-mRNA-processing factor 39)
